Pathway: Vitamin B6 metabolism - Nitrosomonas communis
KEGG pathway nco00750
Organism: Nitrosomonas communis (Prokaryotes > Bacteria > Betaproteobacteria > Nitrosomonas)
Projected from a reference pathway through KEGG orthologs, so not all of it need apply to this organism.
Class: Metabolism > Metabolism of cofactors and vitamins

Pyridoxal phosphate biosynthesis, erythrose-4P => pyridoxal-P (module M00124, partly present)
1. D-Erythrose 4-phosphate <=> 4-Phospho-D-erythronate. Reaction R01825. No gene is listed for this step.
2. 4-Phospho-D-erythronate <=> 2-Oxo-3-hydroxy-4-phosphobutanoate. Reaction R04210. No gene is listed for this step.
3. 2-Oxo-3-hydroxy-4-phosphobutanoate <=> O-Phospho-4-hydroxy-L-threonine. O-Phospho-4-hydroxy-L-threonine + 2-Oxoglutarate <=> 2-Oxo-3-hydroxy-4-phosphobutanoate + L-Glutamate (R05085, EC 2.6.1.52). Catalysed by phosphoserine aminotransferase: AAW31_16750.
4. O-Phospho-4-hydroxy-L-threonine => 2-Amino-3-oxo-4-phosphonooxybutyrate. O-Phospho-4-hydroxy-L-threonine + NAD+ <=> 2-Amino-3-oxo-4-phosphonooxybutyrate + NADH + H+ (R05681, EC 1.1.1.262). Catalysed by 4-hydroxythreonine-4-phosphate dehydrogenase: pdxA (AAW31_13480).
5. 2-Amino-3-oxo-4-phosphonooxybutyrate => 3-Amino-2-oxopropyl phosphate. 2-Amino-3-oxo-4-phosphonooxybutyrate <=> 3-Amino-2-oxopropyl phosphate + CO2 (R07406, EC 1.1.1.262). Catalysed by 4-hydroxythreonine-4-phosphate dehydrogenase: pdxA.
6. 3-Amino-2-oxopropyl phosphate => Pyridoxine phosphate. 3-Amino-2-oxopropyl phosphate + 1-Deoxy-D-xylulose 5-phosphate <=> Pyridoxine phosphate + Orthophosphate + 2 H2O (R05838, EC 2.6.99.2). Catalysed by pyridoxine 5-phosphate synthase: AAW31_15575.
7. Pyridoxine phosphate => Pyridoxal phosphate. Reaction R00278. No gene is listed for this step.

Further reactions
- O-Phospho-4-hydroxy-L-threonine => 4-Hydroxy-L-threonine. O-Phospho-4-hydroxy-L-threonine + H2O <=> 4-Hydroxy-L-threonine + Orthophosphate (R05086, EC 4.2.3.1). Catalysed by threonine synthase: AAW31_16415.
